XMP biosynthesis via de novo pathway in Paenimyroides baculatum

Class: Purine metabolism. Proteins placed by automatic annotation (unreviewed entries).

Sub-pathway: XMP from IMP
Step 1 of 1: IMP dehydrogenase (EC 1.1.1.205). Genes: guaB (F0460_02245, A0A5M6CTT8)
  IMP + NAD(+) + H2O = XMP + NADH + H(+) [RHEA:11708]
